A KEGG organism pathway
Organism: Xiphophorus maculatus (southern platyfish) (Eukaryotes > Animals > Fishes > other Teleostei)
Derived from the reference map by orthology, which does not show that the pathway is active here.

## Reaction sequence 1
1. sn-Glycerol 3-phosphate => 1-Acyl-sn-glycerol 3-phosphate. sn-Glycerol 3-phosphate + Acyl-CoA <=> 1-Acyl-sn-glycerol 3-phosphate + CoA (R00851, EC 2.3.1.15). Catalysed by glycerol-3-phosphate O-acyltransferase 1/2: gpam (102223435), gpat2 (102232250); glycerol-3-phosphate O-acyltransferase 3/4: gpat4 (102218245), gpat3 (102221260), gpat4 (102224451), agpat9l (102232784).
2. 1-Acyl-sn-glycerol 3-phosphate => Phosphatidate. Phosphatidate + CoA <=> 1-Acyl-sn-glycerol 3-phosphate + Acyl-CoA (R02241, EC 2.3.1.51). Catalysed by lysophosphatidate acyltransferase: agpat2 (102232433); lysocardiolipin and lysophospholipid acyltransferase: lclat1 (102232013); lysophospholipid acyltransferase 1/2: mboat2b (102219669), mboat2a (102224157), mboat1 (102227631); lysophosphatidic acid acyltransferase / lysophosphatidylinositol acyltransferase: agpat4 (102227356), agpat3 (102237288); lysophosphatidiate acyltransferase: agpat5 (102221155).
3. Phosphatidate => 1,2-Diacyl-sn-glycerol. Phosphatidate + H2O <=> 1,2-Diacyl-sn-glycerol + Orthophosphate (R02239, EC 3.1.3.4). Catalysed by phospholipid phosphatase: 102219360, plpp2b (102221892), plpp2a (102227106), 102228480, plpp1a (102228703), plpp3 (102231137), ppap2d (102232612), 102233341; phosphatidate phosphatase LPIN: lpin1a (102221099), lpin1b (102223631), lpin2 (102228278), lpin2 (102228807), zgc:123305 (102237852); diacylglycerol diphosphate phosphatase / phosphatidate phosphatase: plpp4 (102217276), plpp5 (102228001).
4. 1,2-Diacyl-sn-glycerol => Triacylglycerol. Triacylglycerol + CoA <=> 1,2-Diacyl-sn-glycerol + Acyl-CoA (R02251, EC 2.3.1.20). Catalysed by diacylglycerol O-acyltransferase 1: 102220430, dgat1a (102225690); diacylglycerol O-acyltransferase 2: dgat2 (102219836), mogat3b (102228247).

## Reaction sequence 2
1. Triacylglycerol => 1,2-Diacyl-sn-glycerol. Triacylglycerol + H2O <=> 1,2-Diacyl-sn-glycerol + Fatty acid (R02250, EC 3.1.1.3). Catalysed by bile salt-stimulated lipase: 102226098, 102226868, 102227227; patatin-like phospholipase domain-containing protein 3: 102217980, pnpla3 (111611837); patatin-like phospholipase domain-containing protein 2: 102226589, pnpla2 (102228835), 102237891; hepatic triacylglycerol lipase: lipca (102234329); endothelial lipase: lipg (102231408).
2. 1,2-Diacyl-sn-glycerol => 1-Acylglycerol. 1,2-Diacyl-sn-glycerol + H2O <=> 1-Acylglycerol + Fatty acid (R02687, EC 3.1.1.3). Catalysed by bile salt-stimulated lipase: 102226098, 102226868, 102227227; patatin-like phospholipase domain-containing protein 3: 102217980, pnpla3; patatin-like phospholipase domain-containing protein 2: 102226589, pnpla2, 102237891; hepatic triacylglycerol lipase: lipca; endothelial lipase: lipg.
3. 1-Acylglycerol => Glycerol. 1-Acylglycerol + H2O <=> Glycerol + Fatty acid (R01351, EC 3.1.1.23). Catalysed by acylglycerol lipase: mgll (102237138); abhydrolase domain-containing protein 16A: abhd16a (102231573).

## Further reactions
* Glycerol => sn-Glycerol 3-phosphate. ATP + Glycerol <=> ADP + sn-Glycerol 3-phosphate (R00847, EC 2.7.1.30). Catalysed by glycerol kinase: 102225159, 102232902.
* 1-Acylglycerol => 1-Acyl-sn-glycerol 3-phosphate. ATP + 1-Acylglycerol <=> ADP + 1-Acyl-sn-glycerol 3-phosphate (R02757, EC 2.7.1.94). Catalysed by acylglycerol kinase: agk (102223958).
* 1-Acylglycerol => 1,2-Diacyl-sn-glycerol. Acyl-CoA + 1-Acylglycerol <=> CoA + 1,2-Diacyl-sn-glycerol (R03755, EC 2.3.1.22). Catalysed by 2-acylglycerol O-acyltransferase 2: mogat3a (102228168), mogat2 (102236854); DGAT1/2-independent enzyme synthesizing storage lipids: tmem68 (102231195).
* 1,2-Diacyl-sn-glycerol => Phosphatidate. ATP + 1,2-Diacyl-sn-glycerol <=> ADP + Phosphatidate (R02240, EC 2.7.1.107). Catalysed by diacylglycerol kinase (ATP): dgke (102216842), dgkq (102218493), dgkd (102218911), si:dkey-172j4.3 (102220024), dgkaa (102221199), dgkh (102223813), dgkab (102225104), dgkg (102229867), dgki (102231869), dgkzb (102235784), dgkb (102235891).
* Digalactosyl-diacylglycerol => 1,2-Diacyl-3-beta-D-galactosyl-sn-glycerol. Digalactosyl-diacylglycerol + H2O <=> 1,2-Diacyl-3-beta-D-galactosyl-sn-glycerol + D-Galactose (R04470, EC 3.2.1.22). Catalysed by alpha-galactosidase: gla (102230586).
* Triacylglycerol => Fatty acid + 1,2-Diacyl-sn-glycerol. Glycerol + Fatty acid <=> Triacylglycerol (R01350, EC 3.1.1.34). Catalysed by lipoprotein lipase: lpl2a (102225809), lpla (102226072).
* 1-Acylglycerol => 1,2-Diacyl-sn-glycerol. 2,3-Dehydroacyl-CoA + 1-Acylglycerol <=> CoA + 1,2-Diacyl-sn-glycerol (R03756, EC 2.3.1.22). Catalysed by 2-acylglycerol O-acyltransferase 2: mogat3a, mogat2; DGAT1/2-independent enzyme synthesizing storage lipids: tmem68.
* Glycerone => Glycerone phosphate. ATP + Glycerone <=> ADP + Glycerone phosphate (R01011, EC 2.7.1.29). Catalysed by triose/dihydroxyacetone kinase / FAD-AMP lyase (cyclizing): tkfc (102222466).
* Glycerol <=> D-Glyceraldehyde. Glycerol + NAD+ <=> D-Glyceraldehyde + NADH + H+ (R01036, EC 1.1.1.21). Catalysed by aldehyde reductase: akr1b1.2 (102229660).
* D-Glyceraldehyde <=> D-Glycerate. D-Glyceraldehyde + NAD+ + H2O <=> D-Glycerate + NADH + H+ (R01752, EC 1.2.1.3). Catalysed by aldehyde dehydrogenase (NAD+): aldh3a2b (102216705), aldh2 (102228682), 102234033, 102234291, aldh16a1 (102238394); aldehyde dehydrogenase family 9 member A1: aldh9a1b (102221886), aldh9a1a.1 (102234230); aldehyde dehydrogenase family 7 member A1: aldh7a1 (102233064).
* D-Glycerate => 2-Phospho-D-glycerate. D-Glycerate + ATP <=> 2-Phospho-D-glycerate + ADP (R08572, EC 2.7.1.165). Catalysed by glycerate 2-kinase: glyctk (102224396).
* Glycerol <=> D-Glyceraldehyde. Glycerol + NADP+ <=> D-Glyceraldehyde + NADPH + H+ (R01041, EC 1.1.1.2, 1.1.1.21). Catalysed by alcohol dehydrogenase (NADP+): akr1a1a (102234019), akr1a1b (102236025); aldehyde reductase: akr1b1.2.

This pathway is Glycerolipid metabolism - Xiphophorus maculatus (southern platyfish).
KEGG pathway xma00561
Class: Metabolism > Lipid metabolism

## Modules complete in this genome
* Acylglycerol degradation (M00098)
* Triacylglycerol biosynthesis (M00089)
